Organism: Rhizomicrobium palustre. Proteins placed by automatic annotation (unreviewed entries).

Sub-pathway: S-methyl-5-thio-alpha-D-ribose 1-phosphate from S-methyl-5'-thioadenosine (phosphorylase route)
Step 1 of 1: S-methyl-5'-thioadenosine phosphorylase (EC 2.4.2.28). Genes: mtnP (FHS83_001080, A0A846MXH6)
  S-methyl-5'-thioadenosine + phosphate = 5-(methylsulfanyl)-alpha-D-ribose 1-phosphate + adenine [RHEA:11852]

Sub-pathway: L-methionine from S-methyl-5-thio-alpha-D-ribose 1-phosphate
Step 1 of 6: S-methyl-5-thioribose-1-phosphate isomerase (EC 5.3.1.23). Genes: mtnA (FHS83_001076, A0A846MW24)
  5-(methylsulfanyl)-alpha-D-ribose 1-phosphate = 5-(methylsulfanyl)-D-ribulose 1-phosphate [RHEA:19989]
  5-deoxy-alpha-D-ribose 1-phosphate = 5-deoxy-D-ribulose 1-phosphate [RHEA:61296]

Pathway: L-methionine biosynthesis via salvage pathway (amino-acid biosynthesis) in Rhizomicrobium palustre.
